# Fructose and mannose metabolism - Ruminococcus champanellensis
KEGG pathway rch00051
Organism: Ruminococcus champanellensis (Prokaryotes > Bacteria > Clostridia > Ruminococcus)
The steps and any description are KEGG's general ones. This genome's genes are matched to them by orthology.
Only part of this genome's gene assignments is listed here.
Class: Metabolism > Carbohydrate metabolism

GDP-Man biosynthesis, Fru-6P => GDP-Man (module M01000, complete in this genome):
1) D-Fructose 6-phosphate <=> D-Mannose 6-phosphate. D-Mannose 6-phosphate <=> D-Fructose 6-phosphate (R00772, EC 5.3.1.8). Catalysed by mannose-6-phosphate isomerase: RUM_03200.
2) D-Mannose 6-phosphate <=> D-Mannose 1-phosphate (R01818, EC 5.4.2.8). Catalysed by mannose-1-phosphate guanylyltransferase / phosphomannomutase: RUM_07730.
3) D-Mannose 1-phosphate => GDP-mannose. GTP + D-Mannose 1-phosphate <=> Diphosphate + GDP-mannose (R00885, EC 2.7.7.13). Catalysed by mannose-1-phosphate guanylyltransferase: RUM_03160; mannose-1-phosphate guanylyltransferase / phosphomannomutase: RUM_07730.

GDP-D-Rha biosynthesis, GDP-Man => GDP-D-Rha (module M01018, complete in this genome):
1) GDP-mannose => GDP-4-dehydro-6-deoxy-D-mannose. GDP-mannose <=> GDP-4-dehydro-6-deoxy-D-mannose + H2O (R00888, EC 4.2.1.47). Catalysed by GDPmannose 4,6-dehydratase: RUM_03150.
2) GDP-4-dehydro-6-deoxy-D-mannose <=> GDP-6-deoxy-D-mannose. GDP-6-deoxy-D-mannose + NAD+ <=> GDP-4-dehydro-6-deoxy-D-mannose + NADH + H+ (R03397, EC 1.1.1.281). Catalysed by GDP-4-dehydro-6-deoxy-D-mannose reductase: RUM_03120. Alternatively: GDP-6-deoxy-D-mannose + NADP+ <=> GDP-4-dehydro-6-deoxy-D-mannose + NADPH + H+ (R03399, EC 1.1.1.281). Catalysed by GDP-4-dehydro-6-deoxy-D-mannose reductase: RUM_03120.

Further reactions:
* D-Fructose => D-Fructose 6-phosphate. ATP + D-Fructose <=> ADP + D-Fructose 6-phosphate (R00760, EC 2.7.1.4). Catalysed by fructokinase: RUM_01200.
* D-Fructose 6-phosphate => D-Fructose 1,6-bisphosphate. ATP + D-Fructose 6-phosphate <=> ADP + D-Fructose 1,6-bisphosphate (R00756, EC 2.7.1.11). Catalysed by 6-phosphofructokinase 1: RUM_16690; ATP-dependent phosphofructokinase / diphosphate-dependent phosphofructokinase: RUM_20830.
* D-Fructose 6-phosphate <=> D-Fructose 1,6-bisphosphate. Diphosphate + D-Fructose 6-phosphate <=> Orthophosphate + D-Fructose 1,6-bisphosphate (R00764, EC 2.7.1.90). Catalysed by ATP-dependent phosphofructokinase / diphosphate-dependent phosphofructokinase: RUM_20830.
* D-Fructose 1,6-bisphosphate <=> D-Glyceraldehyde 3-phosphate. D-Fructose 1,6-bisphosphate <=> Glycerone phosphate + D-Glyceraldehyde 3-phosphate (R01068, EC 4.1.2.13). Catalysed by fructose-bisphosphate aldolase, class II: RUM_09960.
* D-Glyceraldehyde 3-phosphate <=> Glycerone phosphate (R01015, EC 5.3.1.1). Catalysed by triosephosphate isomerase (TIM): RUM_18830.
* D-Fructose 1-phosphate <=> Glycerone phosphate + D-Glyceraldehyde (R02568, EC 4.1.2.13). Catalysed by fructose-bisphosphate aldolase, class II: RUM_09960.
* 1,4-beta-D-Mannan => D-Mannose. 1,4-beta-D-Mannan + (n-1) H2O <=> n D-Mannose (R01332, EC 3.2.1.78). Catalysed by mannan endo-1,4-beta-mannosidase: RUM_15270, RUM_21270.
* alpha-D-Glucose <=> D-Fructose (R00878, EC 5.3.1.5). Catalysed by xylose isomerase: RUM_11300.
* D-Allose 6-phosphate <=> D-Allulose 6-phosphate (R09030, EC 5.3.1.6). Catalysed by ribose 5-phosphate isomerase B: RUM_07990.

Modules complete in this genome:
* GDP-Man biosynthesis, Fru-6P => GDP-Man (M01000)
* GDP-D-Rha biosynthesis, GDP-Man => GDP-D-Rha (M01018)
